Fruitfly-GEM: Purine metabolism
Organism: Drosophila melanogaster
102 reactions and 69 genes.

1. 3'-Nucleotidase (AMP), Lysosomal, EC 3.1.3.2
   H2O + 3-Adenosine Monophosphate -> adenosine + Pi  (lysosome)
   Genes: Acph-1

2. Peroxidase, EC 1.11.1.7
   H2O2 + urate <-> alloxan + 2 H+ + urea  (nucleus)
   Genes: Pxn
   Evidence: PMID 10600166

3. ADP phosphohydrolase, EC 3.6.1.5, 3.6.1.6
   ADP + H2O -> AMP + H+ + Pi  (cytosol)
   Genes: CG5276 or NTPase
   Evidence: PMID 11278936

4. ATP diphosphate-lyase (cyclizing, EC 4.6.1.1, 4.6.1.2
   ATP -> cAMP + PPi  (cytosol)
   Genes: (Gycβ100B and Gycα99B) or Ac76E or Ac3 or Ac78C or CG31183 or Ac13E or rut or CG43373
   Evidence: PMID 10966920, 15659711

5. adenosine 3',5'-phosphate 5'-nucleotidohydrolase, EC 3.1.4.17
   cAMP + H2O -> AMP + H+  (cytosol)
   Genes: dnc or Pde8 or Pde6 or Pde1c
   Evidence: PMID 10441464, 11368177, 14604994, 17324123, 3007144

6. ATP:AMP phosphotransferase, EC 2.7.4.3
   2 ADP <-> AMP + ATP  (cytosol)
   Genes: Ak2 or Ak6 or Ak1 or Ak3 or CG9541 or CG15543 or Taf9
   Evidence: PMID 16798851, 1969292, 211388, 6182143, 6244157

7. ATP:AMP phosphotransferase, EC 2.7.4.3
   2 ADP <-> AMP + ATP  (mitochondria)
   Genes: Ak2 or Ak6 or Ak1 or Ak3 or CG9541 or CG15543 or Taf9
   Evidence: PMID 16798851, 1969292, 211388, 6182143, 6244157

8. adenosine 5'-monophosphate phosphohydrolase, EC 3.1.3.5
   AMP + H2O -> adenosine + Pi  (cytosol)
   Genes: Acph-1 or Nt5b or CG30103 or NT5E-2 or veil
   Evidence: PMID 1550832

9. ATP:adenosine 5'-phosphotransferase, EC 2.7.1.20, 2.7.1.74
   adenosine + ATP -> ADP + AMP + H+  (cytosol)
   Genes: Adk2
   Evidence: PMID 132087, 3030413, 6315069

10. Adenosine aminohydrolase, EC 3.5.4.4
   adenosine + H2O -> inosine + NH3  (cytosol)
   Genes: Adgf-A or Adgf-B or Adgf-E
   Evidence: PMID 15016824

11. inosine:phosphate alpha-D-ribosyltransferase, EC 2.4.2.1
   inosine + Pi <-> hypoxanthine + ribose-1-phosphate  (cytosol)
   Genes: CG16758
   Evidence: PMID 2301, 37803

12. hypoxanthine:NAD+ oxidoreductase, EC 1.17.1.4
   H2O + hypoxanthine + NAD+ -> H+ + NADH + xanthine  (cytosol)
   Genes: ry
   Evidence: PMID 2713424, 8248161

13. xanthine:NAD+ oxidoreductase, EC 1.17.1.4
   H2O + NAD+ + xanthine -> H+ + NADH + urate  (cytosol)
   Genes: ry
   Evidence: PMID 11246119, 12632927

14. glutathione transferase (urate), EC 2.5.1.18
   urate -> H+ + urate radical  (cytosol)
   Evidence: PMID 8325534

15. urate radical hydrolysis
   H2O + urate radical <-> hydroxide + urate  (cytosol)
   Evidence: PMID 8325534

16. peroxidase (urate), EC 1.11.1.7
   H2O2 + urate <-> alloxan + 2 H+ + urea  (cytosol)
   Genes: Prx6a or Pxn
   Evidence: PMID 10600166

17. ascorbate to monodehydroascorbate conversion
   ascorbate + urate radical <-> monodehydroascorbate + urate  (cytosol)
   Evidence: PMID 8325534

18. urate radical hydrolysis
   H2O + urate radical <-> hydroxyl radical + urate  (cytosol)

19. urate:oxygen oxidoreductase, EC 1.7.3.3
   H2O + O2 + urate <-> 5-hydroxyisourate + H2O2  (cytosol)

20. 5-hydroxyisourate decarboxylation
   5-hydroxyisourate + H2O -> allantoin + CO2  (cytosol)
   Evidence: PMID 8248161, 11342423

21. (S)-allantoin amidohydrolase, EC 3.5.2.5
   allantoin + H2O <-> allantoate + H+  (cytosol)
   Evidence: PMID 11342423, 8248161

22. Xanthine:oxygen oxidoreductase, EC 1.17.3.2
   H2O + O2 + xanthine -> H2O2 + urate  (cytosol)
   Genes: ry
   Evidence: PMID 16087479, 1643670, 16756494, 18600557, 8343533

23. xanthosine:orthophosphate ribosyltransferase, EC 2.4.2.1
   Pi + xanthosine <-> ribose-1-phosphate + xanthine  (cytosol)
   Genes: CG16758
   Evidence: PMID 2301, 37803

24. guanosine:phosphate alpha-D-ribosyltransferase, EC 2.4.2.15, 2.4.2.1
   guanosine + Pi <-> guanine + ribose-1-phosphate  (cytosol)
   Genes: CG16758
   Evidence: PMID 2301, 37803

25. Guanine aminohydrolase, EC 3.5.4.3
   guanine + H2O -> NH3 + xanthine  (cytosol)
   Genes: DhpD
   Evidence: PMID 10348987, 14342518, 16742482, 4821397, 4822729, 950009

26. Deoxyguanosine:orthophosphate ribosyltransferase, EC 2.4.2.1, 2.4.2.4
   2-deoxy-D-ribose-1-phosphate + guanine <-> deoxyguanosine + Pi  (cytosol)
   Genes: CG16758
   Evidence: PMID 2301, 37803

27. Hypoxanthine:oxygen oxidoreductase, EC 1.17.3.2
   H2O + hypoxanthine + O2 -> H2O2 + xanthine  (cytosol)
   Genes: ry
   Evidence: PMID 11993848, 1643670, 3010873, 8343533

28. Deoxyinosine:orthophosphate ribosyltransferase, EC 2.4.2.1, 2.4.2.4
   2-deoxy-D-ribose-1-phosphate + hypoxanthine <-> deoxyinosine + Pi  (cytosol)
   Genes: CG16758
   Evidence: PMID 2301, 37803

29. Insosine Kinase
   ATP + inosine -> ADP + H+ + IMP  (cytosol)

30. IMP 1,2-hydrolase (decyclizing), EC 3.5.4.10
   FAICAR <-> H2O + IMP  (cytosol)
   Genes: CG11089
   Evidence: PMID 8567683, 9332377

31. IMP:NAD+ oxidoreductase, EC 1.1.1.205
   H2O + IMP + NAD+ -> H+ + NADH + xanthosine-5-phosphate  (cytosol)
   Genes: ras
   Evidence: PMID 4371273

32. Xanthosine-5'-phosphate:L-glutamine amido-ligase (AMP-forming), EC 6.3.5.2
   ATP + glutamine + H2O + xanthosine-5-phosphate -> AMP + glutamate + GMP + 2 H+ + PPi  (cytosol)
   Genes: bur
   Evidence: PMID 3436958, 6260205, 8089153

33. ATP:GMP phosphotransferase, EC 2.7.4.8
   ADP + GDP <-> ATP + GMP  (cytosol)
   Genes: CG11811
   Evidence: PMID 8663313

34. guanosine 5'-monophosphate phosphohydrolase, EC 3.1.3.5
   GMP + H2O -> guanosine + Pi  (cytosol)
   Genes: Acph-1 or Nt5b or cN-IIIB or CG30103 or NT5E-2 or veil
   Evidence: PMID 10899995

35. Xanthosine-5'-phosphate:ammonia ligase (AMP-forming), EC 6.3.5.2
   ATP + NH3 + xanthosine-5-phosphate -> AMP + GMP + H+ + PPi  (cytosol)
   Genes: bur
   Evidence: PMID 6260205, 6698284, 7559506, 7706277, 8089153

36. xanthosine 5'-phosphate phosphohydrolase, EC 3.1.3.5
   H2O + xanthosine-5-phosphate -> Pi + xanthosine  (cytosol)
   Genes: Acph-1 or Nt5b or cN-IIIB or CG30103 or NT5E-2 or veil
   Evidence: PMID 11690631, 17405878, 6284244, 7999131

37. IMP:L-aspartate ligase (GDP-forming), EC 6.3.4.4
   aspartate + GTP + IMP -> adenylosuccinate + GDP + 2 H+ + Pi  (cytosol)
   Genes: Adss
   Evidence: PMID 1592113

38. N6-(1,2-dicarboxyethyl)AMP AMP-lyase (fumarate-forming), EC 4.3.2.2
   AMP + fumarate <-> adenylosuccinate  (cytosol)
   Genes: gw or Adsl
   Evidence: PMID 1872474

39. inosine 5'-monophosphate phosphohydrolase, EC 3.1.3.5
   H2O + IMP -> inosine + Pi  (cytosol)
   Genes: Acph-1 or Nt5b or CG30103 or NT5E-2 or veil
   Evidence: PMID 11690631, 7999131

40. Adenosine Kinase
   adenosine + GTP -> AMP + GDP + H+  (cytosol)
   Evidence: PMID 16816105, 17403938

41. Adenosine Kinase
   adenosine + dGTP -> AMP + dGDP + H+  (cytosol)
   Evidence: PMID 16816105, 17403938

42. ATP:dGDP phosphotransferase, EC 2.7.4.6
   ADP + dGTP <-> ATP + dGDP  (cytosol)
   Genes: awd or nmdyn-D7 or nmdyn-D6
   Evidence: PMID 11768308, 2546816, 2832402

43. dGTP:pyruvate 2-O-phosphotransferase, EC 2.7.1.40
   dGDP + H+ + PEP -> dGTP + pyruvate  (cytosol)
   Genes: PyK
   Evidence: PMID 1009117, 7154942

44. ATP:dGMP phosphotransferase, EC 2.7.4.8
   ADP + dGDP <-> ATP + dGMP  (cytosol)
   Genes: CG11811
   Evidence: PMID 164875, 211390, 3024975, 4307347, 5552394

45. 2'-deoxyguanosine 5'-monophosphate phosphohydrolase, EC 3.1.3.5
   dGMP + H2O -> deoxyguanosine + Pi  (cytosol)
   Genes: Acph-1 or Nt5b or cN-IIIB or CG30103 or NT5E-2 or veil
   Evidence: PMID 11690631, 17405878, 6284244, 7999131

46. ATP:GDP phosphotransferase, EC 2.7.4.6
   ADP + GTP <-> ATP + GDP  (cytosol)
   Genes: awd or nmdyn-D7 or nmdyn-D6
   Evidence: PMID 11768308

47. ATP:GDP phosphotransferase, EC 2.7.4.6
   ADP + GTP <-> ATP + GDP  (mitochondria)
   Genes: awd or nmdyn-D7 or nmdyn-D6
   Evidence: PMID 11768308

48. GTP diphosphate-lyase (cyclizing, EC 4.6.1.1, 4.6.1.2
   GTP -> cGMP + PPi  (cytosol)
   Genes: (Gycβ100B and Gycα99B) or Ac76E or CG34357 or Ac3 or Gycα99B or Ac78C or CG31183
   Evidence: PMID 11952099

49. Guanosine 3',5'-cyclic phosphate 5'-nucleotidohydrolase, EC 3.1.4.17, 3.1.4.35
   cGMP + H2O -> GMP + H+  (cytosol)
   Genes: Pde8 or Pde6 or dnc or Pde1c or Pde11 or Pde9
   Evidence: PMID 14604994

50. AMP aminohydrolase, EC 3.5.4.17, 3.5.4.6
   AMP + H2O -> IMP + NH3  (cytosol)
   Genes: AMPdeam
   Evidence: PMID 12482028, 7034783

51. adenosine 5'-monophosphate phosphohydrolase, EC 3.1.3.5
   AMP + H2O -> adenosine + Pi  (extracellular)
   Genes: Acph-1 or Nt5b or CG30103 or NT5E-2 or veil or cN-IIIB
   Evidence: PMID 1550832

52. Adenosine aminohydrolase, EC 3.5.4.4
   adenosine + H2O -> inosine + NH3  (extracellular)
   Genes: Adgf-A or Adgf-B or Adgf-E
   Evidence: PMID 15016824

53. adenosine 5'-monophosphate phosphohydrolase, EC 3.1.3.5
   AMP + H2O -> adenosine + Pi  (mitochondria)
   Genes: Acph-1 or Nt5b or CG30103 or NT5E-2 or veil or cN-IIIB
   Evidence: PMID 1550832

54. AMP:diphosphate phospho-D-ribosyltransferase, EC 2.4.2.7
   adenine + PRPP -> AMP + PPi  (cytosol)
   Genes: Aprt
   Evidence: PMID 6778226, 692402

55. AMP:diphosphate phospho-D-ribosyltransferase, EC 2.4.2.7
   adenine + PRPP -> AMP + PPi  (extracellular)
   Genes: Aprt
   Evidence: PMID 6778226, 692402

56. GDP phosphohydrolase, EC 3.6.1.5, 3.6.1.6, 3.6.1.42
   GDP + H2O -> GMP + H+ + Pi  (extracellular)
   Genes: CG5276 or NTPase
   Evidence: PMID 8529670

57. guanosine 5'-monophosphate phosphohydrolase, EC 3.1.3.5
   GMP + H2O -> guanosine + Pi  (extracellular)
   Genes: Acph-1 or Nt5b or cN-IIIB or CG30103 or NT5E-2 or veil
   Evidence: PMID 10899995

58. ATP:GMP phosphotransferase, EC 2.7.4.8
   ADP + GDP <-> ATP + GMP  (mitochondria)
   Genes: CG11811
   Evidence: PMID 8663313

59. ATP:guanosine 5'-phosphotransferase, EC 2.7.1.73
   ADP + GMP + H+ -> ATP + guanosine  (mitochondria)

60. GTP diphosphohydrolase (diphosphate-forming), EC 3.6.1.9, 3.6.1.8
   GTP + H2O -> GMP + H+ + PPi  (cytosol)
   Evidence: PMID 11278832, 4310599

61. GTP:pyruvate 2-O-phosphotransferase, EC 2.7.1.40
   GDP + H+ + PEP -> GTP + pyruvate  (cytosol)
   Genes: PyK
   Evidence: PMID 1009117, 7154942

62. ATP:IDP phosphotransferase, EC 2.7.4.6
   ADP + ITP <-> ATP + IDP  (cytosol)
   Genes: awd or nmdyn-D6
   Evidence: PMID 11768308

63. phosphoribosyl pyrophosphate amidotransferase (glutamine), EC 2.4.2.14
   glutamine + H2O + PRPP -> 5-phosphoribosylamine + glutamate + PPi  (cytosol)
   Genes: Prat or Prat2
   Evidence: PMID 447621, 8380692

64. 5-Phospho-D-ribosylamine:glycine ligase (ADP-forming), EC 6.3.4.13
   5-phosphoribosylamine + ATP + glycine -> ADP + GAR + H+ + Pi  (cytosol)
   Genes: Gart
   Evidence: PMID 8299947

65. ATP:dADP phosphotransferase, EC 2.7.4.6
   ADP + dATP -> ATP + dADP  (mitochondria)
   Genes: awd or nmdyn-D7 or nmdyn-D6
   Evidence: PMID 11768308

66. ITP:D-glucose 6-phosphotransferase, EC 2.7.1.1
   glucose + ITP -> glucose-6-phosphate + H+ + IDP  (cytosol)
   Genes: Hex-t2 or Hex-A
   Evidence: PMID 16906315, 7061426, 7150652, 8717435

67. ITP:D-fructose 6-phosphotransferase, EC 2.7.1.1
   fructose + ITP -> fructose-6-phosphate + H+ + IDP  (cytosol)
   Genes: Hex-t2 or Hex-A
   Evidence: PMID 16906315, 7061426, 7150652, 8717435

68. ITP:D-mannose 6-phosphotransferase, EC 2.7.1.1
   ITP + mannose -> H+ + IDP + mannose-6-phosphate  (cytosol)
   Genes: Hex-t2 or Hex-A
   Evidence: PMID 16906315, 7061426, 7150652, 8717435

69. ITP:D-glucosamine 6-phosphotransferase, EC 2.7.1.1
   glucosamine + ITP -> glucosamine-6-phosphate + H+ + IDP  (cytosol)
   Genes: Hex-A or Hex-t2
   Evidence: PMID 16906315, 7061426, 7150652, 8717435

70. ATP:dGDP phosphotransferase, EC 2.7.4.6
   ADP + dGTP -> ATP + dGDP  (mitochondria)
   Genes: awd or nmdyn-D7 or nmdyn-D6
   Evidence: PMID 11768308, 2546816, 2832402

71. 2'-deoxyadenosine 5'-triphosphate:oxydized-thioredoxin 2'-oxidoreductase, EC 1.17.4.1
   ATP + thioredoxin -> dATP + H2O + oxidized thioredoxin  (cytosol)
   Genes: (RnrS and CG8517 and RnrL) or (RnrS and Trx2 and RnrL)
   Evidence: PMID 6121703, 8074691

72. ATP:dADP phosphotransferase, EC 2.7.4.6
   ADP + dATP <-> ATP + dADP  (cytosol)
   Genes: awd or nmdyn-D6
   Evidence: PMID 11768308

73. dATP:pyruvate 2-O-phosphotransferase, EC 2.7.1.40
   dADP + H+ + PEP -> dATP + pyruvate  (cytosol)
   Genes: PyK
   Evidence: PMID 1009117, 7154942

74. dATP:D-glucose 6-phosphotransferase, EC 2.7.1.1
   dATP + glucose -> dADP + glucose-6-phosphate + H+  (cytosol)
   Genes: Hex-t2 or Hex-A
   Evidence: PMID 16906315, 7061426, 7150652, 8717435

75. ATP:dAMP phosphotransferase, EC 2.7.4.11, 2.7.4.3
   ADP + dADP <-> ATP + dAMP  (cytosol)
   Genes: Ak2 or Ak6 or Ak1 or Ak3 or CG9541 or CG15543 or Egm
   Evidence: PMID 11768308

76. 2'-deoxyadenosine 5'-monophosphate phosphohydrolase, EC 3.1.3.5
   dAMP + H2O -> deoxyadenosine + Pi  (cytosol)
   Genes: Acph-1 or Nt5b or CG30103 or NT5E-2 or veil or cN-IIIB
   Evidence: PMID 11690631, 17405878, 6284244, 7999131

77. deoxyadenosine aminohydrolase, EC 3.5.4.4
   deoxyadenosine + H2O -> deoxyinosine + NH3  (cytosol)
   Genes: Adgf-A or Adgf-B or Adgf-E
   Evidence: PMID 12381379, 4625871, 9388

78. Deoxyadenosine:orthophosphate ribosyltransferase, EC 2.4.2.1, 2.4.2.4
   2-deoxy-D-ribose-1-phosphate + adenine <-> deoxyadenosine + Pi  (cytosol)
   Genes: CG16758
   Evidence: PMID 2301, 37803

79. dATP:D-fructose 6-phosphotransferase, EC 2.7.1.1
   dATP + fructose -> dADP + fructose-6-phosphate + H+  (cytosol)
   Genes: Hex-t2 or Hex-A
   Evidence: PMID 16906315, 7061426, 7150652, 8717435

80. dATP:D-mannose 6-phosphotransferase, EC 2.7.1.1
   dATP + mannose -> dADP + H+ + mannose-6-phosphate  (cytosol)
   Genes: Hex-t2 or Hex-A
   Evidence: PMID 16906315, 7061426, 7150652, 8717435

81. dATP:D-glucosamine 6-phosphotransferase, EC 2.7.1.1
   dATP + glucosamine -> dADP + glucosamine-6-phosphate + H+  (cytosol)
   Genes: Hex-t2 or Hex-A
   Evidence: PMID 16906315, 7061426, 7150652, 8717435

82. 2'-deoxyadenosine 5'-diphosphate:oxidized-thioredoxin 2'-oxidoreductase, EC 1.17.4.1
   ADP + thioredoxin -> dADP + H2O + oxidized thioredoxin  (cytosol)
   Genes: (RnrS and CG8517 and RnrL) or (RnrS and Trx2 and RnrL)
   Evidence: PMID 6121703, 8074691

83. 2'-deoxyguanosine 5'-triphosphate:oxydized-thioredoxin 2'-oxidoreductase, EC 1.17.4.1
   GTP + thioredoxin -> dGTP + H2O + oxidized thioredoxin  (cytosol)
   Genes: (RnrS and CG8517 and RnrL) or (RnrS and Trx2 and RnrL)
   Evidence: PMID 6121703, 8074691

84. 2'-deoxyguanosine 5'-diphosphate:oxidized-thioredoxin 2'-oxidoreductase, EC 1.17.4.1
   GDP + thioredoxin -> dGDP + H2O + oxidized thioredoxin  (cytosol)
   Genes: (RnrS and CG8517 and RnrL) or (RnrS and Trx2 and RnrL)
   Evidence: PMID 6121703, 8074691

85. 2'-deoxyuridine 5'-triphosphate:oxydized-thioredoxin 2'-oxidoreductase, EC 1.17.4.1
   CTP + thioredoxin -> dCTP + H2O + oxidized thioredoxin  (cytosol)
   Genes: (RnrS and CG8517 and RnrL) or (RnrS and Trx2 and RnrL)
   Evidence: PMID 6121703, 8074691

86. 2'-deoxyuridine 5'-triphosphate:oxydized-thioredoxin 2'-oxidoreductase, EC 1.17.4.1
   thioredoxin + UTP -> dUTP + H2O + oxidized thioredoxin  (cytosol)
   Genes: (RnrS and CG8517 and RnrL) or (RnrS and Trx2 and RnrL)
   Evidence: PMID 6121703, 8074691

87. 2'-deoxycytidine diphosphate:oxidized-thioredoxin 2'-oxidoreductase, EC 1.17.4.1
   CDP + thioredoxin -> dCDP + H2O + oxidized thioredoxin  (cytosol)
   Genes: (RnrS and CG8517 and RnrL) or (RnrS and Trx2 and RnrL)
   Evidence: PMID 6121703, 8074691

88. 2'-deoxyuridine 5'-diphosphate:oxidized-thioredoxin 2'-oxidoreductase, EC 1.17.4.1
   thioredoxin + UDP -> dUDP + H2O + oxidized thioredoxin  (cytosol)
   Genes: (RnrS and CG8517 and RnrL) or (RnrS and Trx2 and RnrL)
   Evidence: PMID 6121703, 8074691

89. 1-(5-phospho-D-ribosyl)-5-amino-4-imidazolecarboxylate carboxy-lyase, EC 4.1.1.21
   5-phosphoribosyl-4-carboxy-5-aminoimidazole + H+ <-> AIR + CO2  (cytosol)
   Genes: Paics
   Evidence: PMID 4772278

90. 5'-Phosphoribosylformylglycinamide:L-glutamine amido-ligase (ADP-forming), EC 6.3.5.3
   ATP + glutamine + H2O + N-formyl-GAR -> 5-phosphoribosylformylglycinamidine + ADP + glutamate + H+ + Pi  (cytosol)
   Genes: Pfas
   Evidence: PMID 6722784

91. 2-(Formamido)-N1-(5-phosphoribosyl)acetamidine cyclo-ligase (ADP-forming), EC 6.3.3.1
   5-phosphoribosylformylglycinamidine + ATP -> ADP + AIR + 2 H+ + Pi  (cytosol)
   Genes: Gart
   Evidence: PMID 4084560

92. 1-(5-Phosphoribosyl)-5-amino-4-carboxyimidazole:L-aspartate ligase (ADP-forming), EC 6.3.2.6
   5-phosphoribosyl-4-carboxy-5-aminoimidazole + aspartate + ATP -> ADP + H+ + Pi + SAICAR  (cytosol)
   Genes: Paics
   Evidence: PMID 17224163

93. 1-(5'-Phosphoribosyl)-5-amino-4-(N-succinocarboxamide)-imidazole AMP-lyase, EC 4.3.2.2
   AICAR + fumarate <-> SAICAR  (cytosol)
   Genes: Adsl
   Evidence: PMID 1872474

94. phosphoribosylaminoimidazolecarboxamide formyltransferase (10-formyl-THF), EC 2.1.2.3
   10-formyl-THF + AICAR <-> FAICAR + THF  (cytosol)
   Genes: CG11089
   Evidence: PMID 11381136

95. GTP:uridine 5'-phosphotransferase, EC 2.7.1.48
   GTP + uridine -> GDP + H+ + UMP  (cytosol)
   Genes: Uck or l(2)k01209

96. peroxidase (urate), EC 1.11.1.7
   H2O2 + urate <-> alloxan + 2 H+ + urea  (extracellular)
   Genes: Pxn
   Evidence: PMID 10600166

97. ADP-ribose ribophosphohydrolase, EC 3.6.1.13, 3.6.1.53
   ADP-ribose + H2O -> AMP + 2 H+ + ribose-5-phosphate  (cytosol)
   Genes: CG4098

98. Hypoxanthine:oxygen oxidoreductase, EC 1.17.3.2
   FAD + H2O + hypoxanthine -> FADH2 + xanthine  (peroxisome)
   Genes: ry

99. xanthine:NAD+ oxidoreductase, EC 1.17.1.4
   H2O + NAD+ + xanthine -> H+ + NADH + urate  (peroxisome)
   Genes: ry
   Evidence: PMID 11246119, 12632927

100. Xanthine:oxygen oxidoreductase, EC 1.17.3.2
   FAD + H2O + xanthine -> FADH2 + urate  (peroxisome)
   Genes: ry
   Evidence: PMID 16087479, 1643670, 16756494, 18600557, 8343533

101. Adenine aminohydrolase
   adenine + H2O -> hypoxanthine + NH3  (cytosol)

102. MAR15004, EC 3.5.2.17
   5-hydroxyisourate + H2O -> H+ + 5-Hydroxy-2-oxo-4-ureido-2,5-dihydro-1H-imidazole-5-carboxylate  (peroxisome)
   Genes: CG30016
   Evidence: PMID 17085964